One subsystem of Gut microbiome atlas model msp_1118, a genome-scale metabolic model of unclassified Lachnospiraceae (metagenomic species pangenome msp_1118): 5 reactions.
The model file names no subsystems; reactions are grouped by the subsystem or pathway that their identifiers have in BiGG, VMH, KEGG or MetaCyc, so a group may be only a fragment of its pathway.

1. 4-Hydroxybutanoate:NAD+ oxidoreductase, EC 1.1.1.61
   NADH + H+ + 4-Oxobutanoate -> NAD + 4-Hydroxybutanoate  (cytosol)

2. acetyl-CoA: 4-hydroxybutanoate CoA transferase, EC 2.8.3.-
   Acetyl-CoA + 4-Hydroxybutanoate <-> Acetate + 4-Hydroxybutyryl-CoA  (cytosol)

3. 4-hydroxybutyryl-CoA dehydratase, EC 4.2.1.120
   4-Hydroxybutyryl-CoA <-> H2O + 3-Butenoyl-CoA  (cytosol)

4. Vinylacetyl-CoA delta3-delta2-isomerase, EC 5.3.3.3
   3-Butenoyl-CoA <-> Crotonyl-CoA  (cytosol)

5. 3-Butyn-1-al:NAD+ oxidoreductase, EC 1.2.1.3
   H2O + NAD + 3-Butyn-1-al -> NADH + 2 H+ + 3-Butynoate  (cytosol)

Subsystem: Butanoate metabolism